Glycerolipid metabolism in Corynebacterium hindlerae
Subsystem of 699041.3 (emmamglass/ProbioticsAndWomensHealth), a genome-scale metabolic model of Corynebacterium hindlerae. It holds 8 reactions and 16 genes.
The model file names no subsystems; reactions are grouped by the subsystem or pathway that their identifiers have in BiGG, VMH, KEGG or MetaCyc, so a group may be only a fragment of its pathway.
Gene identifiers with a prefix, such as cei:CEPID_00750, appear to be sequence matches in KEGG and can belong to other species.

reaction | equation | compartment | EC | gene rule | PMID
rxn06145_c: Acyl-Coa:1,2-Diacyl-Sn-Glycerol O-Acyltransferase | Triglyceride + CoA ⇌ 1,2-Diacyl-sn-glycerol + Acyl-CoA | cytosol | 2.3.1.20 | cei:CEPID_00750 or gav:C5O27_03680 or god:GKZ92_01265 or cted:CTEST_01425 or gbr:Gbro_0210 or cei:CEPID_11645 or gom:D7316_03457 | -
rxn15536_c: Diacylglycerol Acylhydrolase | H2O + 1,2-Diacyl-sn-glycerol ⇌ Glyceride + Carboxylic acid + H+ | cytosol | 3.1.1.3, 3.1.1.79 | cuc:CULC809_01812 or cgt:cgR_1543 | -
rxn06850_c: Phosphatidylglycerol:Membrane-Derived-Oligosaccharide-D-Glucose Glycerophosphotransferase | Diglucosyl-diacylglycerol + Phosphatidylglycerol ⇌ Glycerophosphoglycoglycerolipid + 1,2-Diacyl-sn-glycerol | cytosol | 2.7.8.20 | orn:DV701_17895 | -
rxn06139_c: ATP:1,2-diacylglycerol 3-phosphotransferase | ATP + 1,2-Diacyl-sn-glycerol ⇌ ADP + H+ + 1,2-diacyl-sn-glycerol 3-phosphate | cytosol | 2.7.1.107 | hyz:AXW84_12605 | -
rxn15315_c: Triacylglycerol acylhydrolase | H2O + Triglyceride ⇌ 1,2-Diacyl-sn-glycerol + H+ + Fatty acid | cytosol | 3.1.1.3 | cuc:CULC809_01812 or cgt:cgR_1543 | -
rxn32139_c: D-Glyceraldehyde:Nad+ Oxidoreductase | D-Glyceraldehyde + H2O + NAD → NADH + 2 H+ + Glycerate | cytosol | 1.2.1.3 | bme:BMEII0141 | -
rxn00610_c: Sn-Glycerol-3-Phosphate Phosphohydrolase | Glycerol-3-phosphate + H2O → Glycerol + Phosphate | cytosol | 3.1.3.21 | cei:CEPID_05935 or vpn:A21D_00453 or gta:BCM27_14350 | -
rxn00615_c: ATP:glycerol 3-phosphotransferase | ATP + Glycerol ⇌ ADP + H+ + Glycerol-3-phosphate | cytosol | 2.7.1.30 | cei:CEPID_02860 | -

Genes: cei:CEPID_05935, vpn:A21D_00453, gta:BCM27_14350, cei:CEPID_00750, gav:C5O27_03680, god:GKZ92_01265, cted:CTEST_01425, gbr:Gbro_0210, cei:CEPID_11645, gom:D7316_03457, cuc:CULC809_01812, cgt:cgR_1543, orn:DV701_17895, hyz:AXW84_12605, bme:BMEII0141, cei:CEPID_02860